L-leucine biosynthesis in Candidatus Micropelagius thuwalensis

Class: Amino-acid biosynthesis. Proteins placed by automatic annotation (unreviewed entries).

Sub-pathway: L-leucine from 3-methyl-2-oxobutanoate
Step 1 of 4: 2-isopropylmalate synthase (EC 2.3.3.13). Genes: flgE (RS24_01126, U2WRF4)
  3-methyl-2-oxobutanoate + acetyl-CoA + H2O = (2S)-2-isopropylmalate + CoA + H(+) [RHEA:21524]
Step 2 of 4: 3-isopropylmalate dehydratase (EC 4.2.1.33). Genes: leuD (RS24_01458, U2WSB8), pdhB (RS24_01459, U2XUN9), leuD (RS24_00335, U2XX02)
  (2R,3S)-3-isopropylmalate = (2S)-2-isopropylmalate [RHEA:32287]
Step 3 of 4: 3-isopropylmalate dehydrogenase (EC 1.1.1.85). Genes: leuB (RS24_01457, U2WA46)
  (2R,3S)-3-isopropylmalate + NAD(+) = 4-methyl-2-oxopentanoate + CO2 + NADH [RHEA:32271]
Step 4 of 4: branched-chain-amino-acid transaminase (EC 2.6.1.42). Genes: thyA (RS24_00627, U2XRA5)
  L-isoleucine + 2-oxoglutarate = (S)-3-methyl-2-oxopentanoate + L-glutamate [RHEA:24801]
  L-valine + 2-oxoglutarate = 3-methyl-2-oxobutanoate + L-glutamate [RHEA:24813]
  L-leucine + 2-oxoglutarate = 4-methyl-2-oxopentanoate + L-glutamate [RHEA:18321]
